Lipid metabolism > lipid A biosynthesis > UDP-N-acetylglucosamine O-acyltransferase (LpxA)
Triticum aestivum, MapMan bin assignment (PLAZA 5.0)

Identifier: 5.6.1
Parent bin: Lipid metabolism > lipid A biosynthesis

Genes assigned to this bin (3):
- LOC123062032 (probable acyl-[acyl-carrier-protein]--UDP-N-acetylglucosamine O-acyltransferase, mitochondrial)
- LOC123070753 (probable acyl-[acyl-carrier-protein]--UDP-N-acetylglucosamine O-acyltransferase, mitochondrial)
- LOC123079143 (probable acyl-[acyl-carrier-protein]--UDP-N-acetylglucosamine O-acyltransferase, mitochondrial)
